Pathway: Phenylalanine metabolism - Finegoldia magna
KEGG pathway fma00360
Organism: Finegoldia magna (Prokaryotes > Bacteria > other Bacillota > Finegoldia)
The steps and any description are KEGG's general ones. This genome's genes are matched to them by orthology.
Class: Metabolism > Amino acid metabolism

Reactions:
Phenylacetic acid => Phenylacetyl-CoA. ATP + Phenylacetic acid + CoA <=> AMP + Diphosphate + Phenylacetyl-CoA (R02539, EC 6.2.1.30). Catalysed by phenylacetate-CoA ligase: FMG_0215.
Phenylpyruvate <=> L-Phenylalanine. L-Phenylalanine + 2-Oxoglutarate <=> Phenylpyruvate + L-Glutamate (R00694, EC 2.6.1.1). Catalysed by aspartate aminotransferase: FMG_0750.
